Glutathione biosynthesis in Megaselia scalaris

Class: Sulfur metabolism. Proteins placed by automatic annotation (unreviewed entries).

Sub-pathway: glutathione from L-cysteine and L-glutamate
Step 1 of 2: glutamate--cysteine ligase (EC 6.3.2.2). Genes: MESCA001853 (T1GET2)
  L-cysteine + L-glutamate + ATP = gamma-L-glutamyl-L-cysteine + ADP + phosphate + H(+) [RHEA:13285]
Step 2 of 2: glutathione synthase (EC 6.3.2.3). Genes: MESCA008966 (T1GYN1)
  gamma-L-glutamyl-L-cysteine + glycine + ATP = glutathione + ADP + phosphate + H(+) [RHEA:13557]
